One subsystem of EMBL GEMs Nitrosomonas marina Nm22, a genome-scale metabolic model of Nitrosomonas marina Nm22: 5 reactions and 1 gene.
The model file names no subsystems; reactions are grouped by the subsystem or pathway that their identifiers have in BiGG, VMH, KEGG or MetaCyc, so a group may be only a fragment of its pathway.

1. 4 hydroxybenzoate NADPHoxygen oxidoreductase  3 hydroxylating, EC 1.14.13.33
   4-Hydroxybenzoate + H+ + Nicotinamide adenine dinucleotide phosphate - reduced + O2 => H2O + Nicotinamide adenine dinucleotide phosphate + 3,4-Dihydroxybenzoate  (cytosol)

2. Protocatechuate 3 4 dioxygenase, EC 1.13.11.3
   O2 + 3,4-Dihydroxybenzoate => 2 H+ + Cis,cis-Butadiene-1,2,4-tricarboxylate  (cytosol)

3. MUCCY kt, EC 5.5.1.2
   H+ + Cis,cis-Butadiene-1,2,4-tricarboxylate => 4-Carboxymuconolactone  (cytosol)

4. 3-oxoadipate enol-lactone hydrolase, EC 3.1.1.24
   H2O + 5-Oxo-4,5-dihydrofuran-2-acetate => H+ + 3-Oxoadipate  (cytosol)
   Genes: WP_090634503.1

5. 3-oxoadipate CoA-transferase, EC 2.8.3.6
   Succinyl-CoA + 3-Oxoadipate => 3-Oxoadipyl-CoA + Succinate  (cytosol)

Subsystem: Aromatic Compounds Degradation, B Ketoadipate pathway